Organism: Homo sapiens
Evidence: text mining, prediction, high-throughput screens or automatic expansion of pathway diagrams; not curated as such by hand

Text-mined or predicted regulation:
Transcription factors without a cited paper, each regulates transcription of [this gene product]: ATF2, BCL11A, BMAL1, EBF1, ELF3, GTF2B, IRF1, IRF4, LHX2, LYL1, MEF2C, MEIS1, MYB, NCOA3, NR4A1, RBPJ, RUNX1, SETDB1, SIX2, SPIB, STAT5A, STAT5B, TBX21, TCF3, TERF1, TP73, ZNF217 [ReMap, DoRothEA confidence D]; BATF [ENCODE-proximal, ReMap, DoRothEA confidence D]; CEBPA, STAT1 [PAZAR, ReMap, DoRothEA confidence B]; CTCF, EGR1, ESR1, ETS1, FOXA1, GATA3, TAL1, TFAP2C, TP53 [PAZAR, DoRothEA confidence D]; EP300, NANOG [ENCODE-distal]; GATA2 [HOCOMOCO, PAZAR, DoRothEA confidence C]; HOXA9, MEF2A [JASPAR, ReMap, DoRothEA confidence C]; JUND [ENCODE-proximal]; POU2F2 [HOCOMOCO, JASPAR, ReMap, DoRothEA confidence C]; SPI1 [ENCODE-proximal, JASPAR, PAZAR, ReMap, DoRothEA confidence B]

Target: IPCEF1
Identifier: Q8WWN9
Protein name: Interactor protein for cytohesin exchange factors 1